# Trim25
Organism: Rattus norvegicus (translated from human by orthology)
Modification: polyubiquitination

Substrates and sites (the sources may list a subunit or partner of the modifying enzyme):
Mavs: Lys10 [SIGNOR; PMID 22626058]